Thiamine diphosphate biosynthesis in Mycobacterium heidelbergense

Class: Cofactor biosynthesis. Proteins placed by automatic annotation (unreviewed entries).

Sub-pathway: 4-amino-2-methyl-5-diphosphomethylpyrimidine from 5-amino-1-(5-phospho-D-ribosyl)imidazole
Step 2 of 3: hydroxymethylpyrimidine kinase (EC 2.7.1.49); phosphooxymethylpyrimidine kinase (EC 2.7.4.7). Genes: BST25_11935 (A0A1X0DPD6)
  4-amino-5-hydroxymethyl-2-methylpyrimidine + ATP = 4-amino-2-methyl-5-(phosphooxymethyl)pyrimidine + ADP + H(+) [RHEA:23096]
  4-amino-2-methyl-5-(phosphooxymethyl)pyrimidine + ATP = 4-amino-2-methyl-5-(diphosphooxymethyl)pyrimidine + ADP [RHEA:19893]

Sub-pathway: thiamine phosphate from 4-amino-2-methyl-5-diphosphomethylpyrimidine and 4-methyl-5-(2-phosphoethyl)-thiazole
Step 1 of 1: thiamine phosphate synthase (EC 2.5.1.3). Genes: thiE (BST25_11835, A0A1X0DMW2)
  4-methyl-5-(2-phosphooxyethyl)-thiazole + 4-amino-2-methyl-5-(diphosphooxymethyl)pyrimidine + H(+) = thiamine phosphate + diphosphate [RHEA:22328]
  2-(2-carboxy-4-methylthiazol-5-yl)ethyl phosphate + 4-amino-2-methyl-5-(diphosphooxymethyl)pyrimidine + 2 H(+) = thiamine phosphate + CO2 + diphosphate [RHEA:47848]
  2-[(2R,5Z)-2-carboxy-4-methylthiazol-5(2H)-ylidene]ethyl phosphate + 4-amino-2-methyl-5-(diphosphooxymethyl)pyrimidine + 2 H(+) = thiamine phosphate + CO2 + diphosphate [RHEA:47844]

Sub-pathway: thiamine diphosphate from thiamine phosphate
Step 1 of 1: thiamine-phosphate kinase (EC 2.7.4.16). Genes: thiL (BST25_14350, A0A1X0DK61)
  thiamine phosphate + ATP = thiamine diphosphate + ADP [RHEA:15913]

Not placed at a step:
Member: glycine oxidase (EC 1.4.3.19). Genes: BST25_11840 (A0A1X0DMT6)
  glycine + O2 + H2O = glyoxylate + H2O2 + NH4(+) [RHEA:11532]
Member: phosphomethylpyrimidine synthase (EC 4.1.99.17). Genes: thiC (BST25_11940, A0A1X0DMT2)
  5-amino-1-(5-phospho-beta-D-ribosyl)imidazole + S-adenosyl-L-methionine = 4-amino-2-methyl-5-(phosphooxymethyl)pyrimidine + CO + 5'-deoxyadenosine + formate + L-methionine + 3 H(+) [RHEA:24840]
Member: thiazole synthase (EC 2.8.1.10). Genes: thiG (BST25_11850, A0A1X0DMU8)
  [ThiS sulfur-carrier protein]-C-terminal-Gly-aminoethanethioate + 2-iminoacetate + 1-deoxy-D-xylulose 5-phosphate = [ThiS sulfur-carrier protein]-C-terminal Gly-Gly + 2-[(2R,5Z)-2-carboxy-4-methylthiazol-5(2H)-ylidene]ethyl phosphate + 2 H2O + H(+) [RHEA:26297]
